L-alanine degradation via transaminase pathway in Alectura lathami

Class: Amino-acid degradation. Proteins placed by automatic annotation (unreviewed entries).

Sub-pathway: pyruvate from L-alanine
Step 1 of 1: alanine transaminase (EC 2.6.1.2). Genes: Gpt2 (ALELAT_R13518, A0A7L0WFK5)
  L-alanine + 2-oxoglutarate = pyruvate + L-glutamate [RHEA:19453]
